Th1 and Th2 cell differentiation - Lemur catta (Ring-tailed lemur)
KEGG pathway lcat04658
Organism: Lemur catta (Ring-tailed lemur) (Eukaryotes > Animals > Mammals > Primates)
Derived from the reference map by orthology, which does not show that the pathway is active here.
Class: Organismal Systems > Immune system

Interactions and regulation (reference wiring, genes placed by orthology)
  Key: -> activation, -| inhibition, => induced expression, =| repressed expression, --- binding, -+- dissociation, ..> indirect effect, -/- lost interaction, ... state change.
  DLL3/DLL4/DLL1 -> NOTCH3
  NOTCH3 -> the complex of MAML1/MAML3/MAML2 + RBPJL/RBPJ; the complex of NFKB1 + RELA
  the complex of NFKB1 + RELA => IFNG
  the complex of MAML1/MAML3/MAML2 + RBPJL/RBPJ => TBX21
  IFNG -> IFNGR1/IFNGR2
  IFNGR1/IFNGR2 -> STAT1
  IFNGR1/IFNGR2 --- JAK1/JAK2
  STAT1 => TBX21; IFNG; IL12RB1/IL12RB2
  IL12A/IL12B -> IL12RB1/IL12RB2
  IL12RB1/IL12RB2 -> STAT4
  IL12RB1/IL12RB2 --- JAK2; TYK2
  STAT4 => TBX21; IFNG; IL12RB1/IL12RB2
  CD4 --- LCK
  LCK -> 123637224 [ZAP70]
  123637224 [ZAP70] -> LAT
  LAT -> PLCG1
  PLCG1 -> D-myo-Inositol 1,4,5-trisphosphate; Diacylglycerol
  Diacylglycerol -> PRKCQ
  PRKCQ -> CHUK/IKBKB/IKBKG (indirect effect)
  CHUK/IKBKB/IKBKG phosphorylates NFKBIB/NFKBIA/NFKBIE
  Calcium cation -> PPP3CC group (PPP3CC, PPP3CA, PPP3CB, PPP3R1, PPP3R2)
  PPP3CC group -> NFATC2/NFATC1/NFATC3 (dephosphorylation)
  NFATC2/NFATC1/NFATC3 => TBX21; IFNG; IL12RB1/IL12RB2; GATA3; IL2RA; IL4R; IL4; IL2; IL5; IL13
  123631796 [MHC2] group (123631796 [MHC2], 123631797 [MHC2], 123631798 [MHC2], 123631799 [MHC2], 123631804 [MHC2], 123631807 [MHC2], 123631808 [MHC2], 123631809 [MHC2], 123631812 [MHC2], 123631813 [MHC2], 123631814 [MHC2]) -> CD247
  CD247 --- 123637224 [ZAP70]
  MAPK1/MAPK3 -> FOS (phosphorylation)
  FOS => TBX21; IFNG; IL12RB1/IL12RB2; GATA3; IL2RA; IL4R; IL4; IL2; IL5; IL13
  NFKB1/RELA -+- NFKBIB/NFKBIA/NFKBIE
  NFKB1/RELA => TBX21; IFNG; IL12RB1/IL12RB2; GATA3; IL2RA; IL4R; IL4; IL2; IL5; IL13
  IL2 -> IL2RA/IL2RB/IL2RG
  IL2RA/IL2RB/IL2RG -> STAT5B/123620959 [STAT5A]
  IL2RA/IL2RB/IL2RG --- JAK1/JAK3
  STAT5B/123620959 [STAT5A] => GATA3; IL2RA; IL4R; IL4; IL2
  MAPK14 group (MAPK14, MAPK13, MAPK12, MAPK11) -> JUN (phosphorylation)
  JUN => TBX21; IFNG; IL12RB1/IL12RB2; GATA3; IL2RA; IL4R; IL4; IL2; IL5; IL13
  MAPK9/MAPK10/MAPK8 -> JUN (phosphorylation)
  IL4 -> IL4R
  IL4R -> STAT6
  IL4R --- JAK1/JAK3
  STAT6 => GATA3; IL2RA; IL4R; IL4; IL2
  GATA3 => GATA3; IL2RA; IL4R; IL4; IL2; IL5; IL13; MAF
  GATA3 -| TBX21
  GATA3 =| IL12RB1/IL12RB2
  TBX21 => IFNG; IL12RB1/IL12RB2
  TBX21 =| GATA3; IL4
  TBX21 --- RUNX3
  JAG1/JAG2 -> NOTCH1/NOTCH2
  NOTCH1/NOTCH2 -> the complex of MAML1/MAML3/MAML2 + RBPJL/RBPJ
  the complex of MAML1/MAML3/MAML2 + RBPJL/RBPJ => GATA3; IL4
  MAF => IL2RA; IL4R; IL4

Genes
  PLCG1 (123622735): 1-phosphatidylinositol 4,5-bisphosphate phosphodiesterase gamma-1 isoform X1 [K01116; EC 3.1.4.11]
  NFKB1 (123627206): nuclear factor NF-kappa-B p105 subunit isoform X1 [K02580]
  NFKBIB (123624357): NF-kappa-B inhibitor beta [K02581]
  NOTCH1 (123646691): Notch 1 [K02599]
  PPP3CC (123626515): serine/threonine-protein phosphatase 2B catalytic subunit gamma isoform isoform X1 [K04348; EC 3.1.3.16]
  PPP3CA (123627290): serine/threonine-protein phosphatase 2B catalytic subunit alpha isoform isoform X1 [K04348; EC 3.1.3.16]
  PPP3CB (123650296): serine/threonine-protein phosphatase 2B catalytic subunit beta isoform isoform X1 [K04348; EC 3.1.3.16]
  MAPK1 (123626228): mitogen-activated protein kinase 1 [K04371; EC 2.7.11.24]
  MAPK3 (123632778): mitogen-activated protein kinase 3 isoform X1 [K04371; EC 2.7.11.24]
  FOS (123646534): proto-oncogene c-Fos [K04379]
  MAPK9 (123621799): mitogen-activated protein kinase 9 isoform X1 [K04440; EC 2.7.11.24]
  MAPK10 (123627295): mitogen-activated protein kinase 10 isoform X1 [K04440; EC 2.7.11.24]
  MAPK8 (123650465): mitogen-activated protein kinase 8 isoform X1 [K04440; EC 2.7.11.24]
  MAPK14 (123632869): mitogen-activated protein kinase 14 isoform X1 [K04441; EC 2.7.11.24]
  MAPK13 (123632871): mitogen-activated protein kinase 13 [K04441; EC 2.7.11.24]
  MAPK12 (123640770): mitogen-activated protein kinase 12 [K04441; EC 2.7.11.24]
  MAPK11 (123640771): mitogen-activated protein kinase 11 isoform X1 [K04441; EC 2.7.11.24]
  NFATC1 (123621580): nuclear factor of activated T-cells, cytoplasmic 1 isoform X1 [K04446]
  JAK2 (123646669): tyrosine-protein kinase JAK2 [K04447; EC 2.7.10.2]
  JUN (123635592): transcription factor AP-1 [K04448]
  CHUK (123650134): inhibitor of nuclear factor kappa-B kinase subunit alpha isoform X1 [K04467; EC 2.7.11.10]
  IFNG (123640661): interferon gamma [K04687]
  NFKBIA (123650127): NF-kappa-B inhibitor alpha [K04734]
  RELA (123641353): transcription factor p65 isoform X1 [K04735]
  IL12RB1 (123639640): interleukin-12 receptor subunit beta-1 isoform X1 [K05063]
  IL12RB2 (123635541): interleukin-12 receptor subunit beta-2 [K05064]
  IL2RA (123623027): interleukin-2 receptor subunit alpha isoform X1 [K05068]
  IL2RB (123639296): interleukin-2 receptor subunit beta [K05069]
  IL2RG (123628744): cytokine receptor common subunit gamma [K05070]
  IL4R (123632505): interleukin-4 receptor subunit alpha isoform X1 [K05071]
  IFNGR1 (123633306): interferon gamma receptor 1 [K05132]
  IFNGR2 (123630699): interferon gamma receptor 2 [K05133]
  IL12A (123646097): interleukin-12 subunit alpha [K05406]
  IL12B (123638007): interleukin-12 subunit beta [K05425]
  IL5 (123637751): interleukin-5 [K05428]
  IL2 (123637712): interleukin-2 [K05429]
  IL4 (123637755): interleukin-4 isoform X1 [K05430]
  IL13 (123638705): interleukin-13 [K05435]
  LCK (123635834): tyrosine-protein kinase Lck isoform X1 [K05856; EC 2.7.10.2]
  NFKBIE (123631937): NF-kappa-B inhibitor epsilon isoform X1 [K05872]
  DLL3 (123624338): delta [K06051]
  DLL4 (123626831): delta [K06051]
  DLL1 (123633469): delta [K06051]
  JAG1 (123622822): protein jagged-1 [K06052]
  RBPJL (123622623): recombining binding protein suppressor of hairless-like protein [K06053]
  RBPJ (123637349): recombining binding protein suppressor of hairless isoform X1 [K06053]
  MAML1 (123621809): mastermind [K06061]
  MAML3 (123638553): mastermind [K06061]
  MAML2 (123641992): mastermind [K06061]
  PPP3R1 (123636996): calcineurin subunit B type 1 [K06268]
  PPP3R2 (123645740): calcineurin subunit B type 2 [K06268]
  CD3D (123641520): T-cell surface glycoprotein CD3 delta chain isoform X1 [K06450]
  CD3E (123641521): T-cell surface glycoprotein CD3 epsilon chain isoform X1 [K06451]
  CD3G (123641519): T-cell surface glycoprotein CD3 gamma chain [K06452]
  CD247 (123634942): T-cell surface glycoprotein CD3 zeta chain isoform X1 [K06453]
  CD4 (123640106): T-cell surface glycoprotein CD4 [K06454]
  123631796: mamu class II histocompatibility antigen, DR alpha chain [K06752]
  123631797: HLA class II histocompatibility antigen, DRB1 beta chain-like [K06752]
  123631798: HLA class II histocompatibility antigen, DQ alpha 2 chain [K06752]
  123631799: HLA class II histocompatibility antigen, DQ beta 1 chain-like [K06752]
  123631804: HLA class II histocompatibility antigen, DO beta chain isoform X1 [K06752]
  123631807: HLA class II histocompatibility antigen, DM beta chain [K06752]
  123631808: HLA class II histocompatibility antigen, DM alpha chain isoform X1 [K06752]
  123631809: HLA class II histocompatibility antigen, DO alpha chain isoform X1 [K06752]
  123631812: HLA class II histocompatibility antigen, DP alpha 1 chain isoform X1 [K06752]
  123631813: HLA class II histocompatibility antigen, DP beta 1 chain-like isoform X1 [K06752]
  123631814: HLA class II histocompatibility antigen, DP beta 1 chain [K06752]
  IKBKB (123626609): inhibitor of nuclear factor kappa-B kinase subunit beta isoform X1 [K07209; EC 2.7.11.10]
  IKBKG (123628501): NF-kappa-B essential modulator isoform X1 [K07210]
  123637224: tyrosine-protein kinase ZAP-70 [K07360; EC 2.7.10.2]
  LAT (123632516): LOW QUALITY PROTEIN: linker for activation of T-cells family member 1 [K07362]
  MAF (123624986): transcription factor Maf [K09035]
  RUNX3 (123634397): runt-related transcription factor 3 [K09279]
  TBX21 (123620792): T-box transcription factor TBX21 [K10166]
  JAK1 (123635562): tyrosine-protein kinase JAK1 [K11217; EC 2.7.10.2]
  JAK3 (123639564): tyrosine-protein kinase JAK3 isoform X1 [K11218; EC 2.7.10.2]
  TYK2 (123634210): non-receptor tyrosine-protein kinase TYK2 isoform X1 [K11219; EC 2.7.10.2]
  STAT1 (123643619): signal transducer and activator of transcription 1-alpha/beta [K11220]
  STAT4 (123643618): signal transducer and activator of transcription 4 [K11222]
  123620959: signal transducer and activator of transcription 5A [K11223]
  STAT5B (123620957): signal transducer and activator of transcription 5B isoform X1 [K11224]
  STAT6 (123639619): signal transducer and activator of transcription 6 isoform X1 [K11225]
  NFATC2 (123622732): nuclear factor of activated T-cells, cytoplasmic 2 [K17332]
  NFATC3 (123625176): nuclear factor of activated T-cells, cytoplasmic 3 isoform X1 [K17333]
  GATA3 (123626813): trans-acting T-cell-specific transcription factor GATA-3 isoform X1 [K17895]
  PRKCQ (123626955): protein kinase C theta type isoform X1 [K18052; EC 2.7.11.13]
  NOTCH2 (123633857): Notch 2 [K20994]
  NOTCH3 (123636831): Notch 3 [K20995]
  JAG2 (123643662): jagged-2 [K21635]
